Exchange and demand reactions in Paraglaciecola arctica BSs20135
Subsystem of EMBL GEMs Paraglaciecola arctica BSs20135, a genome-scale metabolic model of Paraglaciecola arctica BSs20135. It holds 165 reactions.

Boundary reactions, extracellular space, both ways: D-Glucose; H2O; H+; 2-Phosphoglycolate; 3,4-Dihydroxybenzoate; L-Leucine; 3 Hydroxyphenylacetic acid; 3-Methylbutanoic acid; 4-Hydroxybenzaldehyde; 4-Hydroxybenzoate; L-Alanine; Chloride; 5-Dehydro-D-gluconate; L-Arabinose; Acetaldehyde; Acetate; Choline; Phosphate; R Acetoin; Adenosine; Ammonium; Adenine; L-Malate; D-Alanyl-D-alanine; L-Asparagine; L-Cysteine; D-Alanine; L-Glutamine; Glycine; L-Arginine; Cys-Gly; Maltose; Amylose (n=300 repeat units, alpha-1,4-glc); D Arabinose; Fe3+; L-Lysine; Ornithine; L-Aspartate; Arsenite; Arsenate; Potassium; L-Proline; Methanol; Butanol; Butyrate (n-C4:0); Benzaldehyde; Benzoate; Calcium; Catechol; Choline sulfate; Magnesium; Mn2+; Co2+; Zinc; Succinate; Formate; Cold adapted KDO(2)-lipid (A); Oxalate; CO2; Cu2+; O2; L-Glutamate; Cytidine; Diacetyl; Deoxyadenosine; Decanoate (n-C10:0); Deoxycytidine; Dodecanoate (n-C12:0); Dihydroxyacetone; D-Lactate; Dimethyl sulfide; Dimethyl sulfoxide; Deoxyribose; D-Serine; Deoxyuridine; D-Galacturonate; Hexadecanoate (n-C16:0); Hexadecenoate (n-C16:1); Octadecanoate (n-C18:0); Octadecenoate (n-C18:1); Tetradecanoate (n-C14:0); Ethanolamine; Ethanol; H2; Fe2+; Enterochelin; Fe-enterobactin; D-Fructose; L-Fucose; Sn-Glycero-3-phosphocholine; Sn-Glycero-3-phospho-1-inositol; D-Galactose; Reduced glutathione; D-Gluconate; D-Glucuronate; Beta-1,3/1,4-glucan (Barley, n=6, Glc beta1->3,4 Glc); Beta-1,3/1,4-glucan (Barley, n=4, Glc beta1->3,4 Glc); Glycerol 3-phosphate; Glycine betaine; Glycolate; Glycogen (n=1500 repeat units) (glc alpha 1,4/6 glc); Glycerol; Oxidized glutathione; Hydrogen peroxide; Guanine; Hydrogen sulfide; 4-Hydroxyphenylacetate; Hypoxanthine; Taurine; Isobutyrate; L-Isoleucine; Indole; KDO(2)-lipid IV(A); Lactose; KDO(2)-lipid (A); L-Lactate; Laminaribiose; Maltoheptaose; Mannotetraose; Melibiose; Molybdate; Undecaprenyl diphosphate; Nitrous oxide; NMN; Nitrite; N Ribosylnicotinamide C11H15N2O5; Nitrate; Nitric oxide; Uridine; Undecaprenyl diphosphate galactose-rhamnose-mannose-abequose-acetyl; Octanoate (n-C8:0); (R)-Pantothenate; Propionate (n-C3:0); Phenylpropanoate; L-Prolinylglycine; Putrescine; P-methyltoluene; Pyruvate; Sulfate; L-Tryptophan; L-Valine; Raffinose; Spermidine; Salmochelin-S4-Fe-III; Salmochelin-S4; D-Sorbitol; Sulfite; Sulfur; Thymidine; Toluene.

Boundary reactions, extracellular space, both ways: Trehalose; Thiosulfate; Tetradecenoate (n-C14:1); Undecaprenyl phosphate; Xylan (12 backbone units, 3 glcur side chain); Xylan (4 backbone units, 1 glcur side chain); Xylan (8 backbone units, 2 glcur side chain).

Boundary reactions, cytosol, leaves the system: 2-Octaprenyl-6-hydroxyphenol; P-Cresol; 4-Hydroxy-benzyl alcohol; 5'-deoxyribose; Bis-molybdopterin guanine dinucleotide; Heme O; Lipoate (protein bound); Siroheme.